MapMan bin: Protein translocation > chloroplast > thylakoid membrane SRP insertion system > membrane insertase (ALB3/ALB4)
Species: Carpinus fangiana
Database: MapMan bin assignment (PLAZA 5.0)
Identifier: 23.1.7.5
Parent bin: Protein translocation > chloroplast > thylakoid membrane SRP insertion system

Genes assigned to this bin (2):
- Cfa009268
- Cfa011479
